One subsystem of EMBL GEMs Salipiger mucosus DSM 16094, a genome-scale metabolic model of Salipiger mucosus DSM 16094: 3 reactions and 2 genes.
The model file names no subsystems; reactions are grouped by the subsystem or pathway that their identifiers have in BiGG, VMH, KEGG or MetaCyc, so a group may be only a fragment of its pathway.

- H2O + NAD+ + 2-Hydroxy-5-carboxymethylmuconate-Semialdehyde → 2 H+ + NADH + 5-Carboxymethyl-2-hydroxymuconate in the cytosol. 4 carboxy 2 hydroxymuconate 6 semialdehyde dehydrogenase (EC 1.2.1.60), no gene assigned.
- 5-Carboxymethyl-2-hydroxymuconate → 5-Carboxy-2-oxohept-3-enedioate in the cytosol. 5 carboxymethyl 2 hydroxymuconate delta isomerase (EC 5.3.3.10), no gene assigned.
- 2-Hydroxyhepta-2-4-dienedioate ⇌ 2-Oxohept-3-ene-1,7-dioate in the cytosol. 2-hydroxyhepta-2,4-diene-1,7-dioate isomerase, encoded by WP_020040629.1 or WP_020041199.1.

Subsystem: Tyrosine metabolism